Organism: Durio zibethinus
Source: MapMan bin assignment (PLAZA 5.0)

Ring Complex (8):
Duzib093G1426, Duzib106G1052, Duzib114G0845, Duzib114G0971, Duzib128G0478, Duzib133G0471, Duzib138G0443, Duzib168G1551

Augmin Ring Complex recruiting complex (12):
Duzib211G0600, Duzib138G0045, Duzib268G1179, Duzib187G0106, Duzib150G0605, Duzib133G1216, Duzib264G1114, Duzib168G1759, Duzib205G0906, Duzib187G0132, Duzib133G0226, Duzib106G2041

CCT-interacting folding cofactor (2):
Duzib187G0459, Duzib264G0515

MapMan bin: Cytoskeleton organisation > microtubular network > microtubule Tubulin heterodimer formation
Identifier: 20.1.2
Parent bin: Cytoskeleton organisation > microtubular network
Child terms with annotated genes: Cytoskeleton organisation > microtubular network > microtubule Tubulin heterodimer formation > gamma-Tubulin Ring Complex (gamma-TuRC) (8); Cytoskeleton organisation > microtubular network > microtubule Tubulin heterodimer formation > Augmin gamma-Tubulin Ring Complex recruiting complex (12); Cytoskeleton organisation > microtubular network > microtubule Tubulin heterodimer formation > CCT-interacting tubulin folding cofactor (PLP3) (2)
